Phosphatidylethanolamine biosynthesis in Gluconacetobacter aggeris

Class: Phospholipid metabolism. Proteins placed by automatic annotation (unreviewed entries).

Sub-pathway: phosphatidylethanolamine from CDP-diacylglycerol
Step 2 of 2: phosphatidylserine decarboxylase (EC 4.1.1.65). Genes: psd (HLH36_04265, A0A7W4NXK0)
  a 1,2-diacyl-sn-glycero-3-phospho-L-serine + H(+) = a 1,2-diacyl-sn-glycero-3-phosphoethanolamine + CO2 [RHEA:20828]
